Organism: Chenopodium quinoa
Source: MapMan bin assignment (MapMan store resource 546)

Genes assigned to this bin (2):
- aur62012635-ra
- aur62022021-ra

MapMan bin: Lipid metabolism > lipid-A biosynthesis > UDP-3-O-(3-hydroxymyristoyl)glucosamine N-acyltransferase (LpxD)
Identifier: 5.6.3
Parent bin: Lipid metabolism > lipid-A biosynthesis
